Transport, extracellular in Corynebacterium mycetoides DSM 20632
Subsystem of EMBL GEMs Corynebacterium mycetoides DSM 20632, a genome-scale metabolic model of Corynebacterium mycetoides DSM 20632. It holds 28 reactions and 18 genes.
The model file names no subsystems; reactions are grouped by the subsystem or pathway that their identifiers have in BiGG, VMH, KEGG or MetaCyc, so a group may be only a fragment of its pathway.

reaction | equation | compartment | EC | gene rule | PMID
ABUTt2r: 4 aminobutyrate reversible transport in via proton symport | 4-Aminobutanoate [extracellular space] + H+ [extracellular space] ⇌ 4-Aminobutanoate [cytosol] + H+ [cytosol] | several | - | WP_092147789.1 | -
ACACt2: Acetoacetate transport via proton symport | Acetoacetate [extracellular space] + H+ [extracellular space] ⇌ Acetoacetate [cytosol] + H+ [cytosol] | several | - | WP_092152285.1 | -
ACALDt: Acetaldehyde reversible transport | Acetaldehyde [extracellular space] ⇌ Acetaldehyde [cytosol] | several | - | none (spontaneous) | -
ALAt2r: L alanine reversible transport via proton symport | L-Alanine [extracellular space] + H+ [extracellular space] ⇌ L-Alanine [cytosol] + H+ [cytosol] | several | - | WP_092149193.1 or WP_092150666.1 | -
BUTt2r: Butyrate transport via proton symport, reversible | Butyrate (n-C4:0) [extracellular space] + H+ [extracellular space] ⇌ Butyrate (n-C4:0) [cytosol] + H+ [cytosol] | several | - | WP_092152285.1 | -
CHLt2: Choline transport via proton symport | Choline [extracellular space] + H+ [extracellular space] ⇌ Choline [cytosol] + H+ [cytosol] | several | - | WP_092147161.1 | -
CO2t: CO2 transporter via diffusion | CO2 [extracellular space] ⇌ CO2 [cytosol] | several | - | none (spontaneous) | -
CYTDt4: Cytidine transport in via sodium symport | Cytidine [extracellular space] + Sodium [extracellular space] → Cytidine [cytosol] + Sodium [cytosol] | several | - | - | -
DRIBabc: Deoxyribose transport via ABC system | ATP [cytosol] + H2O [cytosol] + Deoxyribose [extracellular space] → ADP [cytosol] + H+ [cytosol] + Phosphate [cytosol] + Deoxyribose [cytosol] | several | - | - | -
ETHAt: Ethanolamine transport via diffusion  extracellular | Ethanolamine [extracellular space] ⇌ Ethanolamine [cytosol] | several | - | - | -
GLYCLTt2r: Glycolate transport via proton symport, reversible | Glycolate [extracellular space] + H+ [extracellular space] ⇌ Glycolate [cytosol] + H+ [cytosol] | several | - | - | -
GUAt2r: Guanine reversible transport via proton symport | Guanine [extracellular space] + H+ [extracellular space] → Guanine [cytosol] + H+ [cytosol] | several | - | WP_092147269.1 | -
H2Ot: H2O transport via diffusion | H2O [extracellular space] ⇌ H2O [cytosol] | several | - | none (spontaneous) | -
H2St | Hydrogen sulfide [extracellular space] ⇌ Hydrogen sulfide [cytosol] | several | - | none (spontaneous) | -
HXANt2r: Hypoxanthine reversible transport via proton symport | H+ [extracellular space] + Hypoxanthine [extracellular space] → H+ [cytosol] + Hypoxanthine [cytosol] | several | - | WP_092147269.1 | -
IDONt2r: L-idonate transport via proton symport, reversible | H+ [extracellular space] + L-Idonate [extracellular space] ⇌ H+ [cytosol] + L-Idonate [cytosol] | several | 3.6.3 | WP_092150911.1 | -
Kt2r: Potassium reversible transport  via proton symport | H+ [extracellular space] + Potassium [extracellular space] → H+ [cytosol] + Potassium [cytosol] | several | - | WP_092147660.1 or WP_092151247.1 | -
NAt3_1: Sodium proton antiporter  HNA is 11 | Sodium [cytosol] + H+ [extracellular space] → H+ [cytosol] + Sodium [extracellular space] | several | - | WP_092150309.1 or WP_092150312.1 or WP_092150315.1 or WP_092151303.1 | -
NH4t: Ammonia reversible transport | Ammonium [extracellular space] ⇌ Ammonium [cytosol] | several | - | WP_092149177.1 (can also be spontaneous) | -
O2t: O2 transport  diffusion | O2 [extracellular space] ⇌ O2 [cytosol] | several | - | none (spontaneous) | -
PIt2r: Phosphate reversible transport via symport | H+ [extracellular space] + Phosphate [extracellular space] ⇌ H+ [cytosol] + Phosphate [cytosol] | several | - | WP_092151484.1 | -
PNTOt2: Pantothenate reversible transport via proton symport | H+ [extracellular space] + (R)-Pantothenate [extracellular space] ⇌ H+ [cytosol] + (R)-Pantothenate [cytosol] | several | - | WP_092147296.1 | -
PROt2r: L proline reversible transport via proton symport | H+ [extracellular space] + L-Proline [extracellular space] ⇌ H+ [cytosol] + L-Proline [cytosol] | several | - | WP_092147874.1 | -
PROt4: Na+/Proline-L symporter | Sodium [extracellular space] + L-Proline [extracellular space] → Sodium [cytosol] + L-Proline [cytosol] | several | - | WP_092147874.1 | -
PTRCt2: Putrescine transport in via proton symport, reversible | H+ [extracellular space] + Putrescine [extracellular space] → H+ [cytosol] + Putrescine [cytosol] | several | - | - | -
PYDXNtr: Pyridoxine transport via diffusion | Pyridoxine [extracellular space] ⇌ Pyridoxine [cytosol] | several | - | - | -
SPMDt3: Spermidine transport out via proton antiport | Spermidine [cytosol] + H+ [extracellular space] → H+ [cytosol] + Spermidine [extracellular space] | several | - | WP_092147855.1 | -
XANt: Xanthine reversible transport | Xanthine [extracellular space] ⇌ Xanthine [cytosol] | several | - | - | -